Organism: Promicromonospora sukumoe. Proteins placed by automatic annotation (unreviewed entries).

Sub-pathway: dimethylallyl diphosphate from (2E)-4-hydroxy-3-methylbutenyl diphosphate
Step 1 of 1: 4-hydroxy-3-methylbut-2-enyl diphosphate reductase (EC 1.17.7.4). Genes: ispH (FHX71_000171, A0A7W3J4W6)
  isopentenyl diphosphate + 2 oxidized [2Fe-2S]-[ferredoxin] + H2O = (2E)-4-hydroxy-3-methylbut-2-enyl diphosphate + 2 reduced [2Fe-2S]-[ferredoxin] + 2 H(+) [RHEA:24488]
  dimethylallyl diphosphate + 2 oxidized [2Fe-2S]-[ferredoxin] + H2O = (2E)-4-hydroxy-3-methylbut-2-enyl diphosphate + 2 reduced [2Fe-2S]-[ferredoxin] + 2 H(+) [RHEA:24825]

Sub-pathway: dimethylallyl diphosphate from isopentenyl diphosphate
Step 1 of 1: isopentenyl-diphosphate Delta-isomerase (EC 5.3.3.2). Genes: idi (FHX71_003305, A0A7W3JAM3)
  isopentenyl diphosphate = dimethylallyl diphosphate [RHEA:23284]

Pathway: dimethylallyl diphosphate biosynthesis (isoprenoid biosynthesis) in Promicromonospora sukumoe.
